A KEGG organism pathway
Organism: Corynebacterium genitalium (Prokaryotes > Bacteria > Actinomycetota > Corynebacterium)
Derived from the reference map by orthology, which does not show that the pathway is active here.

## Reactions
  L-Leucine <=> 4-Methyl-2-oxopentanoate. L-Leucine + 2-Oxoglutarate <=> 4-Methyl-2-oxopentanoate + L-Glutamate (R01090, EC 2.6.1.42). Catalysed by branched-chain amino acid aminotransferase: KBP53_08005.
  Enzyme N6-(dihydrolipoyl)lysine => Enzyme N6-(lipoyl)lysine. Enzyme N6-(dihydrolipoyl)lysine + NAD+ <=> Enzyme N6-(lipoyl)lysine + NADH + H+ (R07618, EC 1.8.1.4). Catalysed by dihydrolipoyl dehydrogenase: lpdA (KBP53_01125).
  Propanoyl-CoA => (S)-Methylmalonyl-CoA. ATP + Propanoyl-CoA + HCO3- <=> ADP + Orthophosphate + (S)-Methylmalonyl-CoA (R01859, EC 6.4.1.3). Catalysed by acetyl-CoA/propionyl-CoA/long-chain acyl-CoA carboxylase, biotin carboxylase, biotin carboxyl carrier protein: KBP53_02450, KBP53_03760; propionyl-CoA/long-chain acyl-CoA carboxylase carboxyl transferase subunit: KBP53_02510; acyl-CoA carboxylase epsilon subunit: KBP53_02505.
  Acetyl-CoA <=> Acetoacetyl-CoA. 2 Acetyl-CoA <=> CoA + Acetoacetyl-CoA (R00238, EC 2.3.1.9). Catalysed by acetyl-CoA C-acetyltransferase: KBP53_08060, KBP53_08775.
  L-Valine <=> 3-Methyl-2-oxobutanoic acid. L-Valine + 2-Oxoglutarate <=> 3-Methyl-2-oxobutanoic acid + L-Glutamate (R01214, EC 2.6.1.42). Catalysed by branched-chain amino acid aminotransferase: KBP53_08005.
  L-Isoleucine <=> (S)-3-Methyl-2-oxopentanoic acid. L-Isoleucine + 2-Oxoglutarate <=> (S)-3-Methyl-2-oxopentanoic acid + L-Glutamate (R02199, EC 2.6.1.42). Catalysed by branched-chain amino acid aminotransferase: KBP53_08005.
  L-3-Aminoisobutanoate <=> (S)-Methylmalonate semialdehyde. L-3-Aminoisobutanoate + 2-Oxoglutarate <=> (S)-Methylmalonate semialdehyde + L-Glutamate (R04188, EC 2.6.1.22). Catalysed by 4-aminobutyrate aminotransferase / (S)-3-amino-2-methylpropionate transaminase / 5-aminovalerate transaminase: gabT (KBP53_00190), gabT (KBP53_02430).

This pathway is Valine, leucine and isoleucine degradation - Corynebacterium genitalium.
KEGG pathway cgp00280
Class: Metabolism > Amino acid metabolism
